Organism: Pseudomonas azotoformans. Proteins placed by automatic annotation (unreviewed entries).

Sub-pathway: IMP from 5-formamido-1-(5-phospho-D-ribosyl)imidazole-4-carboxamide
Step 1 of 1: IMP cyclohydrolase (EC 3.5.4.10); phosphoribosylaminoimidazolecarboxamide formyltransferase (EC 2.1.2.3). Genes: purH (BLL37_19325, A0A1V2JF26)
  IMP + H2O = 5-formamido-1-(5-phospho-D-ribosyl)imidazole-4-carboxamide [RHEA:18445]
  (6R)-10-formyltetrahydrofolate + 5-amino-1-(5-phospho-beta-D-ribosyl)imidazole-4-carboxamide = 5-formamido-1-(5-phospho-D-ribosyl)imidazole-4-carboxamide + (6S)-5,6,7,8-tetrahydrofolate [RHEA:22192]

Sub-pathway: N(1)-(5-phospho-D-ribosyl)glycinamide from 5-phospho-alpha-D-ribose 1-diphosphate
Step 1 of 2: amidophosphoribosyltransferase (EC 2.4.2.14). Genes: purF (BLL37_05285, A0A1V2JTH8)
  5-phospho-beta-D-ribosylamine + L-glutamate + diphosphate = 5-phospho-alpha-D-ribose 1-diphosphate + L-glutamine + H2O [RHEA:14905]
Step 2 of 2: phosphoribosylamine--glycine ligase (EC 6.3.4.13). Genes: purD (BLL37_19320, A0A1V2JEZ1)
  5-phospho-beta-D-ribosylamine + glycine + ATP = N(1)-(5-phospho-beta-D-ribosyl)glycinamide + ADP + phosphate + H(+) [RHEA:17453]

Sub-pathway: N(2)-formyl-N(1)-(5-phospho-D-ribosyl)glycinamide from N(1)-(5-phospho-D-ribosyl)glycinamide (10-formyl THF route)
Step 1 of 1: phosphoribosylglycinamide formyltransferase 1 (EC 2.1.2.2). Genes: purN (BLL37_03610, A0A1V2JSJ4)
  N(1)-(5-phospho-beta-D-ribosyl)glycinamide + (6R)-10-formyltetrahydrofolate = N(2)-formyl-N(1)-(5-phospho-beta-D-ribosyl)glycinamide + (6S)-5,6,7,8-tetrahydrofolate + H(+) [RHEA:15053]

Sub-pathway: N(2)-formyl-N(1)-(5-phospho-D-ribosyl)glycinamide from N(1)-(5-phospho-D-ribosyl)glycinamide (formate route)
Step 1 of 1: phosphoribosylglycinamide formyltransferase 2 (EC 6.3.1.21). Genes: purT (BLL37_00950, A0A1V2JQS3)
  N(1)-(5-phospho-beta-D-ribosyl)glycinamide + formate + ATP = N(2)-formyl-N(1)-(5-phospho-beta-D-ribosyl)glycinamide + ADP + phosphate + H(+) [RHEA:24829]

Sub-pathway: 5-amino-1-(5-phospho-D-ribosyl)imidazole from N(2)-formyl-N(1)-(5-phospho-D-ribosyl)glycinamide
Step 1 of 2: phosphoribosylformylglycinamidine synthase (EC 6.3.5.3). Genes: purL (BLL37_00885, A0A1V2JS02)
  N(2)-formyl-N(1)-(5-phospho-beta-D-ribosyl)glycinamide + L-glutamine + ATP + H2O = 2-formamido-N(1)-(5-O-phospho-beta-D-ribosyl)acetamidine + L-glutamate + ADP + phosphate + H(+) [RHEA:17129]
Step 2 of 2: phosphoribosylformylglycinamidine cyclo-ligase (EC 6.3.3.1). Genes: purM (BLL37_03615, A0A1V2JSP5)
  2-formamido-N(1)-(5-O-phospho-beta-D-ribosyl)acetamidine + ATP = 5-amino-1-(5-phospho-beta-D-ribosyl)imidazole + ADP + phosphate + H(+) [RHEA:23032]

Sub-pathway: 5-amino-1-(5-phospho-D-ribosyl)imidazole-4-carboxylate from 5-amino-1-(5-phospho-D-ribosyl)imidazole (N5-CAIR route)
Step 1 of 2: 5-(carboxyamino)imidazole ribonucleotide synthase (EC 6.3.4.18). Genes: purK (BLL37_11035, A0A1V2JJN4)
  5-amino-1-(5-phospho-beta-D-ribosyl)imidazole + hydrogencarbonate + ATP = 5-carboxyamino-1-(5-phospho-D-ribosyl)imidazole + ADP + phosphate + 2 H(+) [RHEA:19317]
Step 2 of 2: 5-(carboxyamino)imidazole ribonucleotide mutase (EC 5.4.99.18). Genes: purE (BLL37_11030, A0A127HTR0)
  5-carboxyamino-1-(5-phospho-D-ribosyl)imidazole + H(+) = 5-amino-1-(5-phospho-D-ribosyl)imidazole-4-carboxylate [RHEA:13193]

Sub-pathway: 5-amino-1-(5-phospho-D-ribosyl)imidazole-4-carboxamide from 5-amino-1-(5-phospho-D-ribosyl)imidazole-4-carboxylate
Step 1 of 2: phosphoribosylaminoimidazolesuccinocarboxamide synthase (EC 6.3.2.6). Genes: purC (BLL37_06540, A0A1V2JCE5)
  5-amino-1-(5-phospho-D-ribosyl)imidazole-4-carboxylate + L-aspartate + ATP = (2S)-2-[5-amino-1-(5-phospho-beta-D-ribosyl)imidazole-4-carboxamido]succinate + ADP + phosphate + 2 H(+) [RHEA:22628]
Step 2 of 2: adenylosuccinate lyase (EC 4.3.2.2). Genes: BLL37_23325 (A0A1V2J9N6)
  (2S)-2-[5-amino-1-(5-phospho-beta-D-ribosyl)imidazole-4-carboxamido]succinate = 5-amino-1-(5-phospho-beta-D-ribosyl)imidazole-4-carboxamide + fumarate [RHEA:23920]
  N(6)-(1,2-dicarboxyethyl)-AMP = fumarate + AMP [RHEA:16853]

Sub-pathway: formate from 10-formyl-5,6,7,8-tetrahydrofolate
Step 1 of 1: formyltetrahydrofolate deformylase (EC 3.5.1.10). Genes: purU (BLL37_01355, A0A127HQW2), purU (BLL37_13150, A0A1V2JKX6)
  (6R)-10-formyltetrahydrofolate + H2O = (6S)-5,6,7,8-tetrahydrofolate + formate + H(+) [RHEA:19833]

Pathway: IMP biosynthesis via de novo pathway (purine metabolism) in Pseudomonas azotoformans.
